Dimethylallyl diphosphate biosynthesis in Parvularcula marina

Class: Isoprenoid biosynthesis. Proteins placed by automatic annotation (unreviewed entries).

Sub-pathway: dimethylallyl diphosphate from (2E)-4-hydroxy-3-methylbutenyl diphosphate
Step 1 of 1: 4-hydroxy-3-methylbut-2-enyl diphosphate reductase (EC 1.17.7.4). Genes: ispH (DX908_06160, A0A371RHH6)
  isopentenyl diphosphate + 2 oxidized [2Fe-2S]-[ferredoxin] + H2O = (2E)-4-hydroxy-3-methylbut-2-enyl diphosphate + 2 reduced [2Fe-2S]-[ferredoxin] + 2 H(+) [RHEA:24488]
  dimethylallyl diphosphate + 2 oxidized [2Fe-2S]-[ferredoxin] + H2O = (2E)-4-hydroxy-3-methylbut-2-enyl diphosphate + 2 reduced [2Fe-2S]-[ferredoxin] + 2 H(+) [RHEA:24825]
